Sec pathway in Labilithrix luteola DSM 27648

Genome GCF_001263205.1 (Myxococcota); 7 of 9 orthologous groups present.

- SecA, Preprotein translocase subunit SecA (COG0653): AKJ09_RS12110 (WP_146647351.1, 1022 aa)
- SecE, Preprotein translocase subunit SecE (COG0690): AKJ09_RS54105 (WP_205633579.1, 190 aa)
- SecG, Protein translocase subunit SecG (COG1314): AKJ09_RS34105 (WP_146652033.1, 136 aa)
- SecY, Preprotein translocase subunit SecY (COG0201): AKJ09_RS00905 (WP_146645186.1, 446 aa)
- Srp, Signal recognition particle GTPase Srp/Ffh (COG0541): AKJ09_RS45370 (WP_146654091.1, 543 aa)
- FtsY, Signal recognition particle GTPase FtsY (COG0552): AKJ09_RS30280 (WP_146651346.1, 417 aa)
- YidC, Membrane protein insertase Oxa1/YidC/SpoIIIJ (COG0706): AKJ09_RS23895 (WP_146649520.1, 581 aa)
Not found in this genome: SecB (COG1952), Oxa1 (COG1422)
